Organism: Xenorhabdus poinarii G6. Proteins placed by automatic annotation (unreviewed entries).

Sub-pathway: alpha-ribazole from 5,6-dimethylbenzimidazole
Step 1 of 2: nicotinate-nucleotide--dimethylbenzimidazole phosphoribosyltransferase (EC 2.4.2.21). Genes: cobT (XPG1_0793, A0A068QZR4)
  5,6-dimethylbenzimidazole + nicotinate beta-D-ribonucleotide = alpha-ribazole 5'-phosphate + nicotinate + H(+) [RHEA:11196]

Pathway: alpha-ribazole biosynthesis (nucleoside biosynthesis) in Xenorhabdus poinarii G6.
